NAC007 targets
Arabidopsis thaliana, PlantRegMap

Transcription factor gene: AT1G12260
Family: NAC
Product: NAC 007
Method: promoter motif matches that lie in conserved elements or pass the FunTFBS conservation filter

Targets with a functional binding site (FunTFBS) (31):
AT5G50290, AT1G05370, AT3G45390, AT3G60410, AT4G17800, AT1G33670, AT1G65170, LEA14, AT4G20690, IQD30, AT2G29040, AT1G31370, AT4G00780, AT1G33925, IAR3, AT1G01471, AT5G61090, ABCA6, PERK11, NAC073, AT4G24910, AT5G24040, AT5G57670, AT3G45730, LOG5,
PKDM7D, CEL5, AT1G34580, AT2G33180, SDR4, ZAT7

Targets with a motif in a conserved element (133):
A/N-InvD, ABCB11, ABCB4, ABCC3, AIRP2, ANAC087, AOX1A, APX3, AT1G06320, AT1G06923, AT1G09190, AT1G14970, AT1G18960, AT1G19960, AT1G22651, AT1G23520, AT1G24095, AT1G36922, AT1G43600, AT1G44780, AT1G51930, AT1G61610, AT1G61640, AT1G73980, AT1G74448,
AT1G74450, AT1G75090, AT1G75170, AT1G75580, AT1G78110, AT2G02750, AT2G07676, AT2G15730, AT2G21360, AT2G21480, AT2G21980, AT2G23060, AT2G33855, AT2G37150, AT2G37160, AT2G37320, AT2G37660, AT2G39630, AT2G39782, AT2G39790, AT2G40200, AT2G40450, AT2G45020, AT2G46600, AT3G01360,
AT3G10113, AT3G19615, AT3G19620, AT3G24710, AT3G51670, AT3G53611, AT3G54520, AT3G55080, AT3G57930, AT3G63380, AT4G04980, AT4G05494, AT4G10680, AT4G12065, AT4G18815, AT4G18920, AT4G20095, AT4G21570, AT4G23910, AT4G28460, AT4G35030, AT4G37295, AT5G08660, AT5G09430, AT5G14890,
AT5G18220, AT5G24080, AT5G25475, AT5G38700, AT5G39230, AT5G39480, AT5G48690, ATHSP22.0, ATMG00970, bbx23, BOR5, CI51, CNGC15, COBL1, CYP88A3, FUT5, GRP2B, GXM3, HAC2, HDG7, IAA20, IWS2, LGT8, LRX1, MIND,
MIR172d, MSS1, NAC010, NAC046, NAC077, OFP17, ORP2A, OWL1, PAP1, PAT1, pBRP2, psbM, PTAC16, PWD, REM22, RLP55, ROPGEF10, RR17, RS31a, SEC, SNRK2.3, SOT12, SPPA, SPPL5, TH1,
TRXF2, TTL, UBC2, UMAMIT20, VEL2, VSR3, XPO1A, XPO1B
